Organism: Pseudovibrio axinellae. Proteins placed by automatic annotation (unreviewed entries).

Member: methylisocitrate lyase (EC 4.1.3.30). Genes: prpB (PsAD2_02495, A0A165YM76)
  (2S,3R)-3-hydroxybutane-1,2,3-tricarboxylate = pyruvate + succinate [RHEA:16809]

Pathway: propanoate degradation (organic acid metabolism) in Pseudovibrio axinellae.
